Organism: Malus domestica
Source: PlantRegMap (part 1 of 5)
Method: promoter scan with the factor's binding motif, no further support

Genes with the motif in their promoter (8410):
MDP0000003514, MDP0000004417, MDP0000004562, MDP0000004754, MDP0000005879, MDP0000005892, MDP0000007676, MDP0000007682, MDP0000009224, MDP0000010619, MDP0000010841, MDP0000011552, MDP0000012693, MDP0000013380, MDP0000014856, MDP0000021756, MDP0000023975, MDP0000025413, MDP0000026750, MDP0000030063, MDP0000033287, MDP0000035607, MDP0000036388, MDP0000037858, MDP0000039464,
MDP0000039909, MDP0000044099, MDP0000044356, MDP0000044576, MDP0000046158, MDP0000049091, MDP0000049282, MDP0000051653, MDP0000053005, MDP0000058031, MDP0000060056, MDP0000060059, MDP0000060983, MDP0000062378, MDP0000063793, MDP0000064350, MDP0000073873, MDP0000076881, MDP0000077753, MDP0000080874, MDP0000081005, MDP0000081043, MDP0000082175, MDP0000082181, MDP0000083486,
MDP0000085531, MDP0000086480, MDP0000088036, MDP0000088302, MDP0000088540, MDP0000088659, MDP0000090454, MDP0000091064, MDP0000091547, MDP0000091664, MDP0000092978, MDP0000092987, MDP0000094058, MDP0000094804, MDP0000095410, MDP0000096099, MDP0000096208, MDP0000096349, MDP0000108646, MDP0000112687, MDP0000118766, MDP0000118774, MDP0000118814, MDP0000118842, MDP0000118935,
MDP0000118944, MDP0000118949, MDP0000118987, MDP0000118988, MDP0000119019, MDP0000119080, MDP0000119110, MDP0000119139, MDP0000119204, MDP0000119237, MDP0000119330, MDP0000119385, MDP0000119425, MDP0000119443, MDP0000119446, MDP0000119458, MDP0000119475, MDP0000119480, MDP0000119500, MDP0000119504, MDP0000119610, MDP0000119630, MDP0000119748, MDP0000119750, MDP0000119754,
MDP0000119757, MDP0000119779, MDP0000119809, MDP0000119810, MDP0000119813, MDP0000119814, MDP0000119926, MDP0000119941, MDP0000119946, MDP0000119952, MDP0000119962, MDP0000119995, MDP0000120011, MDP0000120022, MDP0000120076, MDP0000120117, MDP0000120214, MDP0000120215, MDP0000120221, MDP0000120250, MDP0000120252, MDP0000120361, MDP0000120365, MDP0000120387, MDP0000120390,
MDP0000120408, MDP0000120430, MDP0000120436, MDP0000120467, MDP0000120484, MDP0000120498, MDP0000120500, MDP0000120536, MDP0000120548, MDP0000120575, MDP0000120576, MDP0000120660, MDP0000120700, MDP0000120830, MDP0000120841, MDP0000120878, MDP0000120881, MDP0000120896, MDP0000120899, MDP0000120962, MDP0000120966, MDP0000120973, MDP0000120982, MDP0000121023, MDP0000121048,
MDP0000121052, MDP0000121171, MDP0000121191, MDP0000121203, MDP0000121242, MDP0000121258, MDP0000121265, MDP0000121295, MDP0000121374, MDP0000121380, MDP0000121385, MDP0000121410, MDP0000121424, MDP0000121448, MDP0000121475, MDP0000121576, MDP0000121628, MDP0000121804, MDP0000121815, MDP0000121849, MDP0000121853, MDP0000121856, MDP0000121874, MDP0000121898, MDP0000121920,
MDP0000122064, MDP0000122078, MDP0000122099, MDP0000122126, MDP0000122138, MDP0000122158, MDP0000122296, MDP0000122321, MDP0000122487, MDP0000122554, MDP0000122563, MDP0000122603, MDP0000122624, MDP0000122632, MDP0000122641, MDP0000122685, MDP0000122716, MDP0000122733, MDP0000122785, MDP0000122824, MDP0000122830, MDP0000122847, MDP0000122981, MDP0000123021, MDP0000123025,
MDP0000123046, MDP0000123060, MDP0000123144, MDP0000123154, MDP0000123181, MDP0000123193, MDP0000123229, MDP0000123287, MDP0000123346, MDP0000123374, MDP0000123412, MDP0000123414, MDP0000123462, MDP0000123565, MDP0000123571, MDP0000123573, MDP0000123602, MDP0000123621, MDP0000123626, MDP0000123673, MDP0000123709, MDP0000123816, MDP0000123823, MDP0000123879, MDP0000123888,
MDP0000123894, MDP0000124013, MDP0000124019, MDP0000124034, MDP0000124078, MDP0000124102, MDP0000124103, MDP0000124415, MDP0000124500, MDP0000124502, MDP0000124517, MDP0000124525, MDP0000124536, MDP0000124555, MDP0000124583, MDP0000124599, MDP0000124606, MDP0000124610, MDP0000124669, MDP0000124684, MDP0000124687, MDP0000124718, MDP0000124838, MDP0000124927, MDP0000124973,
MDP0000125040, MDP0000125103, MDP0000125133, MDP0000125167, MDP0000125245, MDP0000125336, MDP0000125368, MDP0000125377, MDP0000125388, MDP0000125435, MDP0000125457, MDP0000125462, MDP0000125466, MDP0000125469, MDP0000125487, MDP0000125504, MDP0000125573, MDP0000125575, MDP0000125650, MDP0000125658, MDP0000125673, MDP0000125687, MDP0000125742, MDP0000125793, MDP0000125819,
MDP0000125820, MDP0000125865, MDP0000125891, MDP0000125950, MDP0000125954, MDP0000125963, MDP0000125975, MDP0000125980, MDP0000126042, MDP0000126071, MDP0000126106, MDP0000126152, MDP0000126153, MDP0000126194, MDP0000126263, MDP0000126269, MDP0000126298, MDP0000126300, MDP0000126331, MDP0000126338, MDP0000126361, MDP0000126438, MDP0000126441, MDP0000126462, MDP0000126496,
MDP0000126530, MDP0000126623, MDP0000126627, MDP0000126704, MDP0000126804, MDP0000126808, MDP0000126821, MDP0000126825, MDP0000126831, MDP0000126983, MDP0000127028, MDP0000127093, MDP0000127182, MDP0000127231, MDP0000127232, MDP0000127291, MDP0000127296, MDP0000127305, MDP0000127348, MDP0000127365, MDP0000127419, MDP0000127459, MDP0000127476, MDP0000127491, MDP0000127498,
MDP0000127510, MDP0000127560, MDP0000127588, MDP0000127593, MDP0000127609, MDP0000127634, MDP0000127643, MDP0000127659, MDP0000127669, MDP0000127715, MDP0000127739, MDP0000127750, MDP0000127769, MDP0000127773, MDP0000127781, MDP0000127798, MDP0000127807, MDP0000127813, MDP0000127887, MDP0000127922, MDP0000127993, MDP0000128008, MDP0000128021, MDP0000128052, MDP0000128108,
MDP0000128116, MDP0000128119, MDP0000128134, MDP0000128161, MDP0000128190, MDP0000128251, MDP0000128277, MDP0000128325, MDP0000128326, MDP0000128403, MDP0000128463, MDP0000128493, MDP0000128517, MDP0000128541, MDP0000128559, MDP0000128567, MDP0000128581, MDP0000128611, MDP0000128619, MDP0000128631, MDP0000128651, MDP0000128656, MDP0000128697, MDP0000128790, MDP0000128823,
MDP0000128887, MDP0000128910, MDP0000128933, MDP0000128941, MDP0000129000, MDP0000129019, MDP0000129053, MDP0000129099, MDP0000129202, MDP0000129203, MDP0000129225, MDP0000129310, MDP0000129331, MDP0000129412, MDP0000129435, MDP0000129494, MDP0000129520, MDP0000129609, MDP0000129617, MDP0000129618, MDP0000129626, MDP0000129641, MDP0000129665, MDP0000129674, MDP0000129786,
MDP0000129837, MDP0000129864, MDP0000129879, MDP0000129944, MDP0000129945, MDP0000130030, MDP0000130057, MDP0000130118, MDP0000130177, MDP0000130179, MDP0000130208, MDP0000130270, MDP0000130278, MDP0000130320, MDP0000130327, MDP0000130352, MDP0000130412, MDP0000130467, MDP0000130493, MDP0000130532, MDP0000130539, MDP0000130579, MDP0000130619, MDP0000130678, MDP0000130686,
MDP0000130701, MDP0000130702, MDP0000130706, MDP0000130715, MDP0000130716, MDP0000130769, MDP0000130770, MDP0000130808, MDP0000130843, MDP0000130864, MDP0000130865, MDP0000130884, MDP0000130885, MDP0000130931, MDP0000130979, MDP0000130995, MDP0000131004, MDP0000131013, MDP0000131015, MDP0000131027, MDP0000131033, MDP0000131079, MDP0000131126, MDP0000131133, MDP0000131161,
MDP0000131201, MDP0000131298, MDP0000131302, MDP0000131322, MDP0000131365, MDP0000131366, MDP0000131368, MDP0000131371, MDP0000131391, MDP0000131486, MDP0000131500, MDP0000131511, MDP0000131527, MDP0000131577, MDP0000131659, MDP0000131675, MDP0000131724, MDP0000131730, MDP0000131763, MDP0000131797, MDP0000131873, MDP0000131932, MDP0000131953, MDP0000131956, MDP0000131964,
MDP0000131979, MDP0000132030, MDP0000132050, MDP0000132186, MDP0000132216, MDP0000132235, MDP0000132298, MDP0000132333, MDP0000132342, MDP0000132385, MDP0000132426, MDP0000132429, MDP0000132437, MDP0000132440, MDP0000132527, MDP0000132549, MDP0000132677, MDP0000132688, MDP0000132702, MDP0000132738, MDP0000132766, MDP0000132810, MDP0000132819, MDP0000132832, MDP0000132833,
MDP0000132843, MDP0000132856, MDP0000132926, MDP0000132972, MDP0000132991, MDP0000133028, MDP0000133037, MDP0000133157, MDP0000133162, MDP0000133228, MDP0000133254, MDP0000133262, MDP0000133269, MDP0000133294, MDP0000133399, MDP0000133416, MDP0000133476, MDP0000133483, MDP0000133529, MDP0000133612, MDP0000133621, MDP0000133648, MDP0000133656, MDP0000133706, MDP0000133758,
MDP0000133763, MDP0000133888, MDP0000133909, MDP0000134162, MDP0000134241, MDP0000134248, MDP0000134249, MDP0000134252, MDP0000134379, MDP0000134436, MDP0000134441, MDP0000134442, MDP0000134469, MDP0000134501, MDP0000134572, MDP0000134594, MDP0000134664, MDP0000134667, MDP0000134734, MDP0000134742, MDP0000134818, MDP0000134868, MDP0000134878, MDP0000134879, MDP0000134901,
MDP0000134935, MDP0000134936, MDP0000134992, MDP0000135041, MDP0000135047, MDP0000135063, MDP0000135108, MDP0000135121, MDP0000135122, MDP0000135126, MDP0000135152, MDP0000135163, MDP0000135230, MDP0000135235, MDP0000135256, MDP0000135282, MDP0000135301, MDP0000135423, MDP0000135436, MDP0000135455, MDP0000135483, MDP0000135500, MDP0000135566, MDP0000135597, MDP0000135640,
MDP0000135711, MDP0000135720, MDP0000135723, MDP0000135761, MDP0000135787, MDP0000135842, MDP0000135858, MDP0000135926, MDP0000135937, MDP0000135949, MDP0000135981, MDP0000135982, MDP0000136027, MDP0000136074, MDP0000136078, MDP0000136087, MDP0000136129, MDP0000136137, MDP0000136171, MDP0000136189, MDP0000136240, MDP0000136248, MDP0000136296, MDP0000136298, MDP0000136300,
MDP0000136323, MDP0000136330, MDP0000136373, MDP0000136408, MDP0000136429, MDP0000136479, MDP0000136489, MDP0000136541, MDP0000136589, MDP0000136662, MDP0000136665, MDP0000136670, MDP0000136686, MDP0000136709, MDP0000136723, MDP0000136726, MDP0000136771, MDP0000136776, MDP0000136790, MDP0000136794, MDP0000136844, MDP0000136847, MDP0000136877, MDP0000136908, MDP0000136989,
MDP0000137021, MDP0000137043, MDP0000137142, MDP0000137162, MDP0000137177, MDP0000137179, MDP0000137195, MDP0000137204, MDP0000137206, MDP0000137279, MDP0000137284, MDP0000137297, MDP0000137301, MDP0000137305, MDP0000137327, MDP0000137376, MDP0000137383, MDP0000137440, MDP0000137527, MDP0000137552, MDP0000137561, MDP0000137574, MDP0000137579, MDP0000137627, MDP0000137638,
MDP0000137660, MDP0000137665, MDP0000137740, MDP0000137792, MDP0000137907, MDP0000137919, MDP0000137941, MDP0000137959, MDP0000137984, MDP0000138004, MDP0000138035, MDP0000138039, MDP0000138061, MDP0000138182, MDP0000138215, MDP0000138216, MDP0000138233, MDP0000138244, MDP0000138268, MDP0000138294, MDP0000138296, MDP0000138319, MDP0000138344, MDP0000138427, MDP0000138433,
MDP0000138435, MDP0000138477, MDP0000138499, MDP0000138537, MDP0000138589, MDP0000138600, MDP0000138601, MDP0000138633, MDP0000138653, MDP0000138660, MDP0000138717, MDP0000138743, MDP0000138806, MDP0000138841, MDP0000138855, MDP0000138865, MDP0000138898, MDP0000138901, MDP0000138960, MDP0000139037, MDP0000139079, MDP0000139087, MDP0000139194, MDP0000139221, MDP0000139230,
MDP0000139235, MDP0000139270, MDP0000139304, MDP0000139316, MDP0000139328, MDP0000139362, MDP0000139392, MDP0000139404, MDP0000139428, MDP0000139433, MDP0000139446, MDP0000139550, MDP0000139623, MDP0000139664, MDP0000139674, MDP0000139755, MDP0000139805, MDP0000139824, MDP0000139843, MDP0000139844, MDP0000139862, MDP0000139868, MDP0000139912, MDP0000139946, MDP0000139956,
MDP0000139962, MDP0000140000, MDP0000140046, MDP0000140099, MDP0000140141, MDP0000140157, MDP0000140162, MDP0000140166, MDP0000140249, MDP0000140305, MDP0000140336, MDP0000140386, MDP0000140407, MDP0000140444, MDP0000140568, MDP0000140797, MDP0000140914, MDP0000140942, MDP0000141005, MDP0000141044, MDP0000141163, MDP0000141267, MDP0000141282, MDP0000141365, MDP0000141390,
MDP0000141416, MDP0000141427, MDP0000141457, MDP0000141474, MDP0000141481, MDP0000141524, MDP0000141562, MDP0000141576, MDP0000141615, MDP0000141663, MDP0000141686, MDP0000141691, MDP0000141786, MDP0000141807, MDP0000141815, MDP0000141874, MDP0000141887, MDP0000141889, MDP0000141893, MDP0000141921, MDP0000142082, MDP0000142097, MDP0000142166, MDP0000142188, MDP0000142237,
MDP0000142242, MDP0000142244, MDP0000142348, MDP0000142397, MDP0000142408, MDP0000142413, MDP0000142464, MDP0000142524, MDP0000142588, MDP0000142633, MDP0000142664, MDP0000142675, MDP0000142698, MDP0000142786, MDP0000142810, MDP0000142970, MDP0000143129, MDP0000143143, MDP0000143156, MDP0000143289, MDP0000143319, MDP0000143420, MDP0000143434, MDP0000143437, MDP0000143458,
MDP0000143470, MDP0000143528, MDP0000143557, MDP0000143596, MDP0000143603, MDP0000143611, MDP0000143617, MDP0000143639, MDP0000143655, MDP0000143682, MDP0000143707, MDP0000143726, MDP0000143779, MDP0000143780, MDP0000143859, MDP0000143860, MDP0000143861, MDP0000143915, MDP0000144016, MDP0000144084, MDP0000144086, MDP0000144090, MDP0000144115, MDP0000144123, MDP0000144125,
MDP0000144151, MDP0000144186, MDP0000144189, MDP0000144236, MDP0000144247, MDP0000144280, MDP0000144313, MDP0000144348, MDP0000144366, MDP0000144432, MDP0000144481, MDP0000144491, MDP0000144518, MDP0000144551, MDP0000144558, MDP0000144617, MDP0000144618, MDP0000144629, MDP0000144642, MDP0000144703, MDP0000144712, MDP0000144747, MDP0000144785, MDP0000144861, MDP0000144870,
MDP0000144896, MDP0000144908, MDP0000144931, MDP0000144977, MDP0000145094, MDP0000145229, MDP0000145237, MDP0000145252, MDP0000145258, MDP0000145279, MDP0000145349, MDP0000145423, MDP0000145463, MDP0000145499, MDP0000145531, MDP0000145565, MDP0000145569, MDP0000145572, MDP0000145637, MDP0000145668, MDP0000145690, MDP0000145727, MDP0000145752, MDP0000145761, MDP0000145843,
MDP0000145879, MDP0000145881, MDP0000145943, MDP0000145995, MDP0000146015, MDP0000146017, MDP0000146027, MDP0000146047, MDP0000146055, MDP0000146068, MDP0000146096, MDP0000146106, MDP0000146112, MDP0000146133, MDP0000146247, MDP0000146373, MDP0000146396, MDP0000146411, MDP0000146424, MDP0000146511, MDP0000146581, MDP0000146616, MDP0000146618, MDP0000146631, MDP0000146639,
MDP0000146640, MDP0000146675, MDP0000146677, MDP0000146689, MDP0000146709, MDP0000146764, MDP0000146886, MDP0000146940, MDP0000146967, MDP0000146973, MDP0000146976, MDP0000147009, MDP0000147066, MDP0000147080, MDP0000147124, MDP0000147150, MDP0000147171, MDP0000147218, MDP0000147237, MDP0000147260, MDP0000147298, MDP0000147347, MDP0000147375, MDP0000147468, MDP0000147470,
MDP0000147492, MDP0000147538, MDP0000147560, MDP0000147596, MDP0000147628, MDP0000147702, MDP0000147719, MDP0000147752, MDP0000147753, MDP0000147765, MDP0000147787, MDP0000147813, MDP0000147858, MDP0000147916, MDP0000147931, MDP0000147996, MDP0000148076, MDP0000148162, MDP0000148186, MDP0000148212, MDP0000148287, MDP0000148294, MDP0000148329, MDP0000148376, MDP0000148457,
MDP0000148489, MDP0000148501, MDP0000148552, MDP0000148738, MDP0000148763, MDP0000148788, MDP0000148807, MDP0000148840, MDP0000148855, MDP0000148894, MDP0000148903, MDP0000148963, MDP0000148991, MDP0000149007, MDP0000149054, MDP0000149064, MDP0000149102, MDP0000149154, MDP0000149254, MDP0000149290, MDP0000149301, MDP0000149303, MDP0000149317, MDP0000149339, MDP0000149372,
MDP0000149405, MDP0000149474, MDP0000149535, MDP0000149687, MDP0000149698, MDP0000149759, MDP0000149863, MDP0000149868, MDP0000149912, MDP0000149943, MDP0000149947, MDP0000149950, MDP0000149973, MDP0000150005, MDP0000150022, MDP0000150079, MDP0000150081, MDP0000150086, MDP0000150141, MDP0000150157, MDP0000150227, MDP0000150254, MDP0000150261, MDP0000150310, MDP0000150368,
MDP0000150425, MDP0000150438, MDP0000150439, MDP0000150489, MDP0000150520, MDP0000150587, MDP0000150628, MDP0000150630, MDP0000150661, MDP0000150669, MDP0000150743, MDP0000150757, MDP0000150783, MDP0000150801, MDP0000150808, MDP0000150868, MDP0000150884, MDP0000150936, MDP0000150952, MDP0000150958, MDP0000150959, MDP0000150964, MDP0000150973, MDP0000150990, MDP0000150999,
MDP0000151066, MDP0000151128, MDP0000151171, MDP0000151184, MDP0000151190, MDP0000151248, MDP0000151294, MDP0000151311, MDP0000151317, MDP0000151437, MDP0000151442, MDP0000151484, MDP0000151496, MDP0000151526, MDP0000151562, MDP0000151582, MDP0000151619, MDP0000151783, MDP0000151824, MDP0000151825, MDP0000151829, MDP0000151877, MDP0000151925, MDP0000151989, MDP0000152058,
MDP0000152076, MDP0000152100, MDP0000152131, MDP0000152140, MDP0000152169, MDP0000152170, MDP0000152179, MDP0000152184, MDP0000152253, MDP0000152342, MDP0000152359, MDP0000152391, MDP0000152434, MDP0000152538, MDP0000152598, MDP0000152621, MDP0000152639, MDP0000152654, MDP0000152677, MDP0000152681, MDP0000152700, MDP0000152722, MDP0000152771, MDP0000152782, MDP0000152827,
MDP0000152912, MDP0000152938, MDP0000152947, MDP0000153000, MDP0000153041, MDP0000153055, MDP0000153068, MDP0000153096, MDP0000153127, MDP0000153152, MDP0000153154, MDP0000153166, MDP0000153265, MDP0000153301, MDP0000153313, MDP0000153394, MDP0000153414, MDP0000153436, MDP0000153450, MDP0000153500, MDP0000153532, MDP0000153587, MDP0000153621, MDP0000153623, MDP0000153634,
MDP0000153692, MDP0000153725, MDP0000153773, MDP0000153798, MDP0000153807, MDP0000153820, MDP0000153831, MDP0000153839, MDP0000153860, MDP0000153883, MDP0000153928, MDP0000154024, MDP0000154113, MDP0000154116, MDP0000154214, MDP0000154272, MDP0000154360, MDP0000154368, MDP0000154436, MDP0000154437, MDP0000154438, MDP0000154450, MDP0000154455, MDP0000154472, MDP0000154506,
MDP0000154584, MDP0000154663, MDP0000154693, MDP0000154715, MDP0000154753, MDP0000154828, MDP0000154902, MDP0000154918, MDP0000154985, MDP0000154992, MDP0000155004, MDP0000155008, MDP0000155023, MDP0000155034, MDP0000155055, MDP0000155066, MDP0000155073, MDP0000155133, MDP0000155151, MDP0000155162, MDP0000155183, MDP0000155184, MDP0000155204, MDP0000155224, MDP0000155259,
MDP0000155265, MDP0000155278, MDP0000155284, MDP0000155294, MDP0000155303, MDP0000155311, MDP0000155334, MDP0000155341, MDP0000155542, MDP0000155543, MDP0000155558, MDP0000155577, MDP0000155590, MDP0000155614, MDP0000155799, MDP0000155839, MDP0000155925, MDP0000155965, MDP0000156012, MDP0000156052, MDP0000156058, MDP0000156082, MDP0000156134, MDP0000156146, MDP0000156188,
MDP0000156219, MDP0000156222, MDP0000156273, MDP0000156321, MDP0000156346, MDP0000156362, MDP0000156392, MDP0000156410, MDP0000156412, MDP0000156554, MDP0000156578, MDP0000156620, MDP0000156706, MDP0000156723, MDP0000156775, MDP0000156815, MDP0000156863, MDP0000156895, MDP0000156902, MDP0000156994, MDP0000157003, MDP0000157012, MDP0000157034, MDP0000157044, MDP0000157088,
MDP0000157089, MDP0000157110, MDP0000157111, MDP0000157191, MDP0000157192, MDP0000157223, MDP0000157236, MDP0000157241, MDP0000157247, MDP0000157260, MDP0000157297, MDP0000157337, MDP0000157363, MDP0000157380, MDP0000157387, MDP0000157433, MDP0000157499, MDP0000157628, MDP0000157643, MDP0000157647, MDP0000157736, MDP0000157816, MDP0000157852, MDP0000157870, MDP0000157879,
MDP0000158008, MDP0000158047, MDP0000158057, MDP0000158077, MDP0000158124, MDP0000158152, MDP0000158192, MDP0000158340, MDP0000158341, MDP0000158379, MDP0000158529, MDP0000158531, MDP0000158541, MDP0000158551, MDP0000158560, MDP0000158607, MDP0000158715, MDP0000158718, MDP0000158751, MDP0000158780, MDP0000158797, MDP0000158812, MDP0000158850, MDP0000158911, MDP0000158932,
MDP0000158993, MDP0000159007, MDP0000159044, MDP0000159073, MDP0000159103, MDP0000159111, MDP0000159165, MDP0000159166, MDP0000159170, MDP0000159182, MDP0000159259, MDP0000159324, MDP0000159359, MDP0000159376, MDP0000159401, MDP0000159421, MDP0000159491, MDP0000159537, MDP0000159548, MDP0000159551, MDP0000159558, MDP0000159572, MDP0000159600, MDP0000159721, MDP0000159846,
MDP0000159869, MDP0000159933, MDP0000159960, MDP0000159961, MDP0000159972, MDP0000159977, MDP0000160026, MDP0000160029, MDP0000160039, MDP0000160107, MDP0000160249, MDP0000160250, MDP0000160390, MDP0000160454, MDP0000160504, MDP0000160578, MDP0000160584, MDP0000160614, MDP0000160675, MDP0000160703, MDP0000160719, MDP0000160725, MDP0000160733, MDP0000160762, MDP0000160801,
MDP0000160831, MDP0000161027, MDP0000161037, MDP0000161094, MDP0000161173, MDP0000161181, MDP0000161194, MDP0000161220, MDP0000161253, MDP0000161283, MDP0000161397, MDP0000161448, MDP0000161510, MDP0000161542, MDP0000161558, MDP0000161594, MDP0000161615, MDP0000161624, MDP0000161705, MDP0000161739, MDP0000161765, MDP0000161842, MDP0000161881, MDP0000161945, MDP0000161947,
MDP0000161955, MDP0000161977, MDP0000162032, MDP0000162062, MDP0000162103, MDP0000162178, MDP0000162231, MDP0000162233, MDP0000162339, MDP0000162382, MDP0000162391, MDP0000162465, MDP0000162566, MDP0000162584, MDP0000162585, MDP0000162592, MDP0000162652, MDP0000162679, MDP0000162753, MDP0000162755, MDP0000162817, MDP0000162905, MDP0000163007, MDP0000163048, MDP0000163059,
MDP0000163077, MDP0000163157, MDP0000163164, MDP0000163217, MDP0000163230, MDP0000163314, MDP0000163333, MDP0000163339, MDP0000163346, MDP0000163360, MDP0000163457, MDP0000163464, MDP0000163471, MDP0000163473, MDP0000163474, MDP0000163479, MDP0000163480, MDP0000163485, MDP0000163505, MDP0000163549, MDP0000163597, MDP0000163617, MDP0000163663, MDP0000163673, MDP0000163684,
MDP0000163756, MDP0000163774, MDP0000163811, MDP0000163816, MDP0000163836, MDP0000163903, MDP0000163930, MDP0000163957, MDP0000163970, MDP0000164000, MDP0000164046, MDP0000164054, MDP0000164086, MDP0000164095, MDP0000164154, MDP0000164160, MDP0000164181, MDP0000164222, MDP0000164383, MDP0000164414, MDP0000164441, MDP0000164532, MDP0000164541, MDP0000164564, MDP0000164582,
MDP0000164592, MDP0000164670, MDP0000164706, MDP0000164749, MDP0000164794, MDP0000164799, MDP0000164822, MDP0000164862, MDP0000164866, MDP0000164868, MDP0000164909, MDP0000164914, MDP0000164975, MDP0000165031, MDP0000165052, MDP0000165141, MDP0000165170, MDP0000165186, MDP0000165191, MDP0000165206, MDP0000165209, MDP0000165232, MDP0000165273, MDP0000165277, MDP0000165331,
MDP0000165381, MDP0000165382, MDP0000165395, MDP0000165443, MDP0000165453, MDP0000165455, MDP0000165534, MDP0000165605, MDP0000165624, MDP0000165656, MDP0000165710, MDP0000165711, MDP0000165729, MDP0000165749, MDP0000165824, MDP0000165832, MDP0000165845, MDP0000165865, MDP0000165874, MDP0000165880, MDP0000165960, MDP0000165991, MDP0000166025, MDP0000166028, MDP0000166041,
MDP0000166089, MDP0000166124, MDP0000166159, MDP0000166235, MDP0000166240, MDP0000166253, MDP0000166259, MDP0000166365, MDP0000166384, MDP0000166405, MDP0000166414, MDP0000166441, MDP0000166481, MDP0000166536, MDP0000166617, MDP0000166683, MDP0000166802, MDP0000166871, MDP0000166886, MDP0000166922, MDP0000166935, MDP0000167046, MDP0000167080, MDP0000167088, MDP0000167107,
MDP0000167188, MDP0000167257, MDP0000167281, MDP0000167288, MDP0000167289, MDP0000167314, MDP0000167348, MDP0000167378, MDP0000167386, MDP0000167445, MDP0000167494, MDP0000167560, MDP0000167564, MDP0000167620, MDP0000167714, MDP0000167727, MDP0000167744, MDP0000167795, MDP0000167947, MDP0000167949, MDP0000167951, MDP0000167957, MDP0000168009, MDP0000168013, MDP0000168216,
MDP0000168264, MDP0000168278, MDP0000168307, MDP0000168345, MDP0000168459, MDP0000168477, MDP0000168490, MDP0000168516, MDP0000168599, MDP0000168638, MDP0000168682, MDP0000168695, MDP0000168773, MDP0000168790, MDP0000168801, MDP0000168812, MDP0000168835, MDP0000168857, MDP0000168885, MDP0000168974, MDP0000169050, MDP0000169102, MDP0000169108, MDP0000169185, MDP0000169200,
MDP0000169207, MDP0000169252, MDP0000169324, MDP0000169367, MDP0000169398, MDP0000169444, MDP0000169487, MDP0000169603, MDP0000169611, MDP0000169669, MDP0000169687, MDP0000169715, MDP0000169719, MDP0000169903, MDP0000169910, MDP0000169985, MDP0000170017, MDP0000170085, MDP0000170225, MDP0000170282, MDP0000170361, MDP0000170403, MDP0000170409, MDP0000170433, MDP0000170488,
MDP0000170519, MDP0000170531, MDP0000170557, MDP0000170610, MDP0000170618, MDP0000170630, MDP0000170739, MDP0000170826, MDP0000170841, MDP0000170847, MDP0000170851, MDP0000170865, MDP0000170867, MDP0000170902, MDP0000170907, MDP0000170968, MDP0000171044, MDP0000171048, MDP0000171134, MDP0000171197, MDP0000171216, MDP0000171223, MDP0000171225, MDP0000171232, MDP0000171308,
MDP0000171346, MDP0000171374, MDP0000171398, MDP0000171465, MDP0000171517, MDP0000171559, MDP0000171686, MDP0000171688, MDP0000171691, MDP0000171697, MDP0000171723, MDP0000171724, MDP0000171728, MDP0000171737, MDP0000171744, MDP0000171753, MDP0000171866, MDP0000171878, MDP0000171905, MDP0000171929, MDP0000171953, MDP0000171994, MDP0000172049, MDP0000172069, MDP0000172234,
MDP0000172263, MDP0000172275, MDP0000172303, MDP0000172418, MDP0000172439, MDP0000172451, MDP0000172457, MDP0000172476, MDP0000172477, MDP0000172478, MDP0000172579, MDP0000172666, MDP0000172693, MDP0000172698, MDP0000172744, MDP0000172768, MDP0000172772, MDP0000172803, MDP0000172849, MDP0000172862, MDP0000172863, MDP0000172879, MDP0000172952, MDP0000172965, MDP0000173007,
MDP0000173106, MDP0000173124, MDP0000173151, MDP0000173208, MDP0000173362, MDP0000173397, MDP0000173418, MDP0000173425, MDP0000173446, MDP0000173508, MDP0000173534, MDP0000173537, MDP0000173539, MDP0000173548, MDP0000173620, MDP0000173626, MDP0000173679, MDP0000173700, MDP0000173726, MDP0000173754, MDP0000173824, MDP0000173828, MDP0000173837, MDP0000173845, MDP0000173866,
MDP0000173893, MDP0000173897, MDP0000173905, MDP0000173929, MDP0000174060, MDP0000174095, MDP0000174100, MDP0000174103, MDP0000174107, MDP0000174127, MDP0000174149, MDP0000174196, MDP0000174216, MDP0000174371, MDP0000174411, MDP0000174412, MDP0000174449, MDP0000174580, MDP0000174599, MDP0000174656, MDP0000174664, MDP0000174676, MDP0000174693, MDP0000174740, MDP0000174750,
MDP0000174754, MDP0000174791, MDP0000174801, MDP0000174910, MDP0000174912, MDP0000174999, MDP0000175067, MDP0000175120, MDP0000175169, MDP0000175186, MDP0000175244, MDP0000175279, MDP0000175309, MDP0000175335, MDP0000175344, MDP0000175345, MDP0000175346, MDP0000175446, MDP0000175514, MDP0000175588, MDP0000175599, MDP0000175678, MDP0000175686, MDP0000175744, MDP0000175821

Regulon: MDP0000273251 targets
